# Multi-process regulation > calcium-dependent signalling > calcium sensor (CaM)

Organism: Cucumis sativus L.
Source: MapMan bin assignment (PLAZA 5.0)

Genes assigned to this bin (3):
- CsaV3_1G041870
- CsaV3_UNG234380
- CsaV3_4G027680

Identifier: 27.7.1
Parent bin: Multi-process regulation > calcium-dependent signalling
